Organism: Paragemmobacter straminiformis. Proteins placed by automatic annotation (unreviewed entries).

Sub-pathway: phenylpyruvate from prephenate
Step 1 of 1: prephenate dehydratase (EC 4.2.1.51). Genes: H7F16_04035 (A0A842I3B4)
  prephenate + H(+) = 3-phenylpyruvate + CO2 + H2O [RHEA:21648]

Pathway: L-phenylalanine biosynthesis (amino-acid biosynthesis) in Paragemmobacter straminiformis.
